A KEGG organism pathway
Organism: Advenella alkanexedens (Prokaryotes > Bacteria > Betaproteobacteria > Advenella)
The steps and any description are KEGG's general ones. This genome's genes are matched to them by orthology.

[Reactions]
- 4-Maleylacetoacetate <=> 4-Fumarylacetoacetate (R03181, EC 5.2.1.2). Catalysed by maleylacetoacetate isomerase: maiA (Q3V95_11145), maiA (Q3V95_02515).
- 4-Fumarylacetoacetate => Fumarate + Acetoacetate. Acetoacetate + Fumarate <=> 4-Fumarylacetoacetate + H2O (R01364, EC 3.7.1.2). Catalysed by fumarylacetoacetase: fahA (Q3V95_01250), fahA (Q3V95_07930).

Name of this pathway: Styrene degradation - Advenella alkanexedens
KEGG pathway aaln00643
Class: Metabolism > Xenobiotics biodegradation and metabolism
